Organism: Brachypodium distachyon
Source: MapMan bin assignment (PLAZA 5.0)

Genes assigned to this bin (1):
- LOC100844705 (phospholipase A-2-activating protein)

MapMan bin: Protein homeostasis > ubiquitin-proteasome system > membrane-associated protein degradation > ER-associated protein degradation (ERAD) > substrate processing > ubiquitin-binding adaptor (UFD3)
Identifier: 19.2.4.2.3.2
Parent bin: Protein homeostasis > ubiquitin-proteasome system > membrane-associated protein degradation > ER-associated protein degradation (ERAD) > substrate processing
